498199.7 (emmamglass/ProbioticsAndWomensHealth): Selenocompound metabolism
Organism: Dietzia cercidiphylli
5 reactions and 24 genes.
The model file names no subsystems; reactions are grouped by the subsystem or pathway that their identifiers have in BiGG, VMH, KEGG or MetaCyc, so a group may be only a fragment of its pathway.
The model names genes by KEGG entries, such as diz:CT688_17155. These are probably homologs, not this organism's own genes.

reaction | equation | compartment | EC | gene rule | PMID
Hydrogen selenide:NADP+ oxidoreductase | Selenite + 3 NADPH + 4 H+ <=> Selenide + 3 H2O + 3 NADP | cytosol | 1.8.1.-, 1.8.1.9 | diz:CT688_17155 or nad:NCTC11293_04798 or req:REQ_25220 or hyz:AXW84_19625 or nso:NIASO_04505 or rhq:IM25_10240 or fll:EI427_00450 or kfv:AS188_07430 or mauu:NCTC10437_03774 or haj:DU500_13940 | -
methaneselenol:NADP+ oxidoreductase | Methylselenic acid + 2 NADPH + 3 H+ <=> Methaneselenol + 2 H2O + 2 NADP | cytosol | 1.8.1.9 | diz:CT688_17155 or nad:NCTC11293_04798 or req:REQ_25220 or hyz:AXW84_19625 or nso:NIASO_04505 or rhq:IM25_10240 or fll:EI427_00450 or kfv:AS188_07430 or mauu:NCTC10437_03774 or haj:DU500_13940 | -
ATP:selenate adenylyltransferase | Selenate + ATP <=> PPi + Adenylylselenate | cytosol | 2.7.7.4 | css:Cst_c01830 or dpc:A6048_13195 or bgz:XH91_06245 or bbt:BBta_6984 or nbe:Back2_13610 or azc:AZC_0928 or diz:CT688_12570 or azz:DEW08_13305 or boi:BLM15_06860 | -
Selenocystathionine L-homocysteine-lyase (deaminating) | Selenocystathionine + H2O <=> NH3 + Pyruvate + Selenohomocysteine | cytosol | 4.4.1.8 | diz:CT688_03885 | -
5-methyltetrahydropteroyltri-L-glutamate:L-selenohomocysteine Se-methyltransferase | 5-Methyltetrahydropteroyltri-L-glutamate + Selenohomocysteine <=> Tetrahydropteroyltri-L-glutamate + Selenomethionine | cytosol | 2.1.1.13, 2.1.1.14 | dpc:A6048_08190 or diz:CT688_13860 or gry:D7I44_01340 or daa:AKL17_2636 | -